# Robo3
Organism: Mus musculus (translated from human by orthology)
Evidence: text mining, prediction, high-throughput screens or automatic expansion of pathway diagrams; not curated as such by hand
Identifier: Q9Z2I4
Protein name: Roundabout homolog 3

Text-mined or predicted regulation:
Signalling regulators without a cited paper, each acts on Robo3: Src [Reactome]
Lhx2 (LIM/homeobox protein Lhx2) induces transcription of Robo3 [ExTRI; PMID 20599893]
Transcription factors without a cited paper, each regulates transcription of Robo3: Ctcf [HOCOMOCO, JASPAR, PAZAR, DoRothEA confidence C]; Egr1, Ets1, Foxa1, Gata2 [PAZAR, DoRothEA confidence D]; Esr1 [ARACNe-GTEx, PAZAR, DoRothEA confidence D]; Hnf4a [JASPAR, PAZAR, DoRothEA confidence C]; Pcgf2 [ReMap, DoRothEA confidence D]; Tfap2c [HOCOMOCO, PAZAR, DoRothEA confidence C]